Organism: Saccharum spontaneum
Source: MapMan bin assignment (PLAZA 5.0)

Genes assigned to this bin (3):
- Sspon.06G0021340-1B
- Sspon.06G0021340-2C
- Sspon.06G0021340-3D

MapMan bin: Cell cycle organisation > DNA replication > elongation > DNA polymerase epsilon complex > non-catalytic component Dpb2
Identifier: 13.2.3.3.2
Parent bin: Cell cycle organisation > DNA replication > elongation > DNA polymerase epsilon complex
